Organism: Setaria italica
Source: MapMan bin assignment (PLAZA 5.0)

Genes assigned to this bin (1):
- Seita.2G336000

MapMan bin: Vesicle trafficking > Golgi-ER retrograde trafficking > protein cargo receptor activities > cargo receptor (PDI-C)
Identifier: 22.2.2.3
Parent bin: Vesicle trafficking > Golgi-ER retrograde trafficking > protein cargo receptor activities
